Xylene degradation - Cupriavidus pinatubonensis JMP134
KEGG pathway reu00622
Organism: Cupriavidus pinatubonensis JMP134 (Prokaryotes > Bacteria > Betaproteobacteria > Cupriavidus)
The steps and any description are KEGG's general ones. This genome's genes are matched to them by orthology.
Class: Metabolism > Xenobiotics biodegradation and metabolism

Catechol meta-cleavage, catechol => acetyl-CoA / 4-methylcatechol => propanoyl-CoA (module M00569, complete in this genome)
1) Catechol => 2-Hydroxymuconate semialdehyde. Catechol + Oxygen <=> 2-Hydroxymuconate semialdehyde (R00816, EC 1.13.11.2). Catalysed by catechol 2,3-dioxygenase: Reut_B5687.
2) 2-Hydroxymuconate semialdehyde => 2-Hydroxymuconate. 2-Hydroxymuconate semialdehyde + NAD+ + H2O <=> 2-Hydroxymuconate + NADH + H+ (R02762, EC 1.2.1.85). Catalysed by aminomuconate-semialdehyde/2-hydroxymuconate-6-semialdehyde dehydrogenase: Reut_B5498, Reut_B5689.
3) 2-Hydroxymuconate <=> gamma-Oxalocrotonate (R03966, EC 5.3.2.6). Catalysed by 4-oxalocrotonate tautomerase: Reut_A0855, Reut_A0858, Reut_A2880, Reut_B5693.
4) gamma-Oxalocrotonate => 2-Hydroxy-2,4-pentadienoate. gamma-Oxalocrotonate <=> 2-Hydroxy-2,4-pentadienoate + CO2 (R02602, EC 4.1.1.77). Catalysed by 2-oxo-3-hexenedioate decarboxylase: Reut_B5500, Reut_B5692.
* Alternative to steps 2-4: 2-Hydroxymuconate semialdehyde => 2-Hydroxy-2,4-pentadienoate. 2-Hydroxy-2,4-pentadienoate + Formate <=> 2-Hydroxymuconate semialdehyde + H2O (R02604, EC 3.7.1.9). Catalysed by 2-hydroxymuconate-semialdehyde hydrolase: Reut_B5690.
5) 2-Hydroxy-2,4-pentadienoate => 4-Hydroxy-2-oxopentanoate. 2-Hydroxy-2,4-pentadienoate + H2O <=> 4-Hydroxy-2-oxopentanoate (R02601, EC 4.2.1.80). Catalysed by 2-keto-4-pentenoate hydratase: Reut_A0272, Reut_B5220, Reut_B5499; 2-oxopent-4-enoate/cis-2-oxohex-4-enoate hydratase: Reut_A1510, Reut_B5691.
6) 4-Hydroxy-2-oxopentanoate => Pyruvate + Acetaldehyde. Acetaldehyde + Pyruvate <=> 4-Hydroxy-2-oxopentanoate (R00750, EC 4.1.3.39). Catalysed by 4-hydroxy 2-oxovalerate aldolase: Reut_B5823.
7) Acetaldehyde <=> Acetyl-CoA. Acetaldehyde + CoA + NAD+ <=> Acetyl-CoA + NADH + H+ (R00228, EC 1.2.1.10). Catalysed by acetaldehyde dehydrogenase: Reut_B5824.
8) New starting compound: 4-Methylcatechol => 2-Hydroxy-5-methyl-cis,cis-muconic semialdehyde. 4-Methylcatechol + Oxygen <=> 2-Hydroxy-5-methyl-cis,cis-muconic semialdehyde (R05295, EC 1.13.11.2). Catalysed by catechol 2,3-dioxygenase: Reut_B5687.
9) 2-Hydroxy-5-methyl-cis,cis-muconic semialdehyde => 2-Hydroxy-5-methyl-cis,cis-muconate. 2-Hydroxy-5-methyl-cis,cis-muconic semialdehyde + NAD+ + H2O <=> 2-Hydroxy-5-methyl-cis,cis-muconate + NADH + H+ (R05353, EC 1.2.1.85). Catalysed by aminomuconate-semialdehyde/2-hydroxymuconate-6-semialdehyde dehydrogenase: Reut_B5498, Reut_B5689.
10) 2-Hydroxy-5-methyl-cis,cis-muconate <=> 2-Oxo-5-methyl-cis-muconate (R05389, EC 5.3.2.6). Catalysed by 4-oxalocrotonate tautomerase: Reut_A0855, Reut_A0858, Reut_A2880, Reut_B5693.
11) 2-Oxo-5-methyl-cis-muconate => 2-Hydroxy-cis-hex-2,4-dienoate. 2-Oxo-5-methyl-cis-muconate <=> 2-Hydroxy-cis-hex-2,4-dienoate + CO2 (R05374, EC 4.1.1.77). Catalysed by 2-oxo-3-hexenedioate decarboxylase: Reut_B5500, Reut_B5692.
* Alternative to steps 9-11: 2-Hydroxy-5-methyl-cis,cis-muconic semialdehyde => 2-Hydroxy-cis-hex-2,4-dienoate. 2-Hydroxy-5-methyl-cis,cis-muconic semialdehyde + H2O <=> Formate + 2-Hydroxy-cis-hex-2,4-dienoate (R05865, EC 3.7.1.9). Catalysed by 2-hydroxymuconate-semialdehyde hydrolase: Reut_B5690.
12) 2-Hydroxy-cis-hex-2,4-dienoate => 4-Hydroxy-2-oxohexanoic acid. 2-Hydroxy-cis-hex-2,4-dienoate + H2O <=> 4-Hydroxy-2-oxohexanoic acid (R05864, EC 4.2.1.132). Catalysed by 2-oxopent-4-enoate/cis-2-oxohex-4-enoate hydratase: Reut_A1510, Reut_B5691.
13) 4-Hydroxy-2-oxohexanoic acid => Pyruvate + Propanal. Reaction R05298. No gene is listed for this step.
14) Propanal <=> Propanoyl-CoA. Reaction R09097. No gene is listed for this step.

Benzoate degradation, benzoate => catechol / methylbenzoate => methylcatechol (module M00551, complete in this genome)
1) Benzoate => (1R,6S)-1,6-Dihydroxycyclohexa-2,4-diene-1-carboxylate. Benzoate + NADH + H+ + Oxygen <=> (1R,6S)-1,6-Dihydroxycyclohexa-2,4-diene-1-carboxylate + NAD+ (R05621, EC 1.14.12.10). Catalysed by benzoate/toluate 1,2-dioxygenase subunit alpha: Reut_B4403; benzoate/toluate 1,2-dioxygenase subunit beta: Reut_B4404; benzoate/toluate 1,2-dioxygenase reductase component: Reut_B4405.
2) (1R,6S)-1,6-Dihydroxycyclohexa-2,4-diene-1-carboxylate => Catechol. (1R,6S)-1,6-Dihydroxycyclohexa-2,4-diene-1-carboxylate + NAD+ <=> Catechol + NADH + CO2 + H+ (R00813, EC 1.3.1.25). Catalysed by dihydroxycyclohexadiene carboxylate dehydrogenase: Reut_B4406.
3) New starting compound: Toluate => cis-1,2-Dihydroxy-4-methylcyclohexa-3,5-diene-1-carboxylate. Toluate + Oxygen + NADH + H+ <=> cis-1,2-Dihydroxy-4-methylcyclohexa-3,5-diene-1-carboxylate + NAD+ (R05290, EC 1.14.12.-). Catalysed by benzoate/toluate 1,2-dioxygenase subunit alpha: Reut_B4403; benzoate/toluate 1,2-dioxygenase subunit beta: Reut_B4404; benzoate/toluate 1,2-dioxygenase reductase component: Reut_B4405.
4) cis-1,2-Dihydroxy-4-methylcyclohexa-3,5-diene-1-carboxylate => 4-Methylcatechol. cis-1,2-Dihydroxy-4-methylcyclohexa-3,5-diene-1-carboxylate + NAD+ <=> 4-Methylcatechol + CO2 + NADH + H+ (R05292, EC 1.3.1.67). Catalysed by dihydroxycyclohexadiene carboxylate dehydrogenase: Reut_B4406.
5) New starting compound: o-Toluate => 1,2-Dihydroxy-6-methylcyclohexa-3,5-dienecarboxylate. o-Toluate + Oxygen + NADH + H+ <=> 1,2-Dihydroxy-6-methylcyclohexa-3,5-dienecarboxylate + NAD+ (R05428, EC 1.14.12.-). Catalysed by benzoate/toluate 1,2-dioxygenase subunit alpha: Reut_B4403; benzoate/toluate 1,2-dioxygenase subunit beta: Reut_B4404; benzoate/toluate 1,2-dioxygenase reductase component: Reut_B4405.
6) 1,2-Dihydroxy-6-methylcyclohexa-3,5-dienecarboxylate => 2,3-Dihydroxytoluene. 1,2-Dihydroxy-6-methylcyclohexa-3,5-dienecarboxylate + NAD+ <=> 2,3-Dihydroxytoluene + NADH + CO2 + H+ (R05314, EC 1.3.1.68). Catalysed by dihydroxycyclohexadiene carboxylate dehydrogenase: Reut_B4406.
7) New starting compound: m-Methylbenzoate => 1,6-Dihydroxy-5-methylcyclohexa-2,4-dienecarboxylate. m-Methylbenzoate + NADH + Oxygen + H+ <=> 1,6-Dihydroxy-5-methylcyclohexa-2,4-dienecarboxylate + NAD+ (R05665, EC 1.14.12.-). Catalysed by benzoate/toluate 1,2-dioxygenase subunit alpha: Reut_B4403; benzoate/toluate 1,2-dioxygenase subunit beta: Reut_B4404; benzoate/toluate 1,2-dioxygenase reductase component: Reut_B4405.
8) 1,6-Dihydroxy-5-methylcyclohexa-2,4-dienecarboxylate => 2,3-Dihydroxytoluene. 1,6-Dihydroxy-5-methylcyclohexa-2,4-dienecarboxylate + NAD+ <=> 2,3-Dihydroxytoluene + CO2 + NADH + H+ (R05309, EC 1.3.1.-). Catalysed by dihydroxycyclohexadiene carboxylate dehydrogenase: Reut_B4406.

Further reactions
* Toluate => cis-1,2-Dihydroxy-4-methylcyclohexa-3,5-diene-1-carboxylate. Toluate + Oxygen + NADPH + H+ <=> cis-1,2-Dihydroxy-4-methylcyclohexa-3,5-diene-1-carboxylate + NADP+ (R05291, EC 1.14.12.-). Catalysed by benzoate/toluate 1,2-dioxygenase subunit alpha: Reut_B4403; benzoate/toluate 1,2-dioxygenase subunit beta: Reut_B4404; benzoate/toluate 1,2-dioxygenase reductase component: Reut_B4405.
* cis-1,2-Dihydroxy-4-methylcyclohexa-3,5-diene-1-carboxylate => 4-Methylcatechol. cis-1,2-Dihydroxy-4-methylcyclohexa-3,5-diene-1-carboxylate + NADP+ <=> 4-Methylcatechol + CO2 + NADPH + H+ (R05293, EC 1.3.1.67). Catalysed by dihydroxycyclohexadiene carboxylate dehydrogenase: Reut_B4406.
* 2,3-Dihydroxytoluene => 2-Hydroxy-6-keto-2,4-heptadienoate. 2,3-Dihydroxytoluene + Oxygen <=> 2-Hydroxy-6-keto-2,4-heptadienoate (R04089, EC 1.13.11.2). Catalysed by catechol 2,3-dioxygenase: Reut_B5687.

Modules complete in this genome
* Benzoate degradation, benzoate => catechol / methylbenzoate => methylcatechol (M00551)
* Catechol meta-cleavage, catechol => acetyl-CoA / 4-methylcatechol => propanoyl-CoA (M00569)
